L-threonine degradation via oxydo-reductase pathway in Plesiomonas shigelloides 302-73

Class: Amino-acid degradation. Proteins placed by automatic annotation (unreviewed entries).

Sub-pathway: glycine from L-threonine
Step 1 of 2: L-threonine 3-dehydrogenase (EC 1.1.1.103). Genes: tdh (PLESHI_03716, R8AU26)
  L-threonine + NAD(+) = (2S)-2-amino-3-oxobutanoate + NADH + H(+) [RHEA:13161]
Step 2 of 2: glycine C-acetyltransferase (EC 2.3.1.29). Genes: kbl (PLESHI_03711, R8AU40)
  glycine + acetyl-CoA = (2S)-2-amino-3-oxobutanoate + CoA [RHEA:20736]
